# Phosphatidylinositol signaling system - Oncorhynchus mykiss (rainbow trout)
KEGG pathway omy04070
Organism: Oncorhynchus mykiss (rainbow trout) (Eukaryotes > Animals > Fishes > other Teleostei)
Genes are placed on KEGG's reference pathway by orthology. The organism may not use every step.
Class: Environmental Information Processing > Signal transduction

[Reactions]
- 1D-myo-Inositol 3-phosphate => myo-Inositol. 1D-myo-Inositol 3-phosphate + H2O <=> myo-Inositol + Orthophosphate (R01187, EC 3.1.3.25). Catalysed by myo-inositol-1(or 4)-monophosphatase: impa1 (100301752), impa2 (110489751), 110535669.
- myo-Inositol + CDP-diacylglycerol => 1-Phosphatidyl-D-myo-inositol. CDP-diacylglycerol + myo-Inositol <=> CMP + 1-Phosphatidyl-D-myo-inositol (R01802, EC 2.7.8.11). Catalysed by CDP-diacylglycerol--inositol 3-phosphatidyltransferase: cdipt (110537933).
- 1-Phosphatidyl-D-myo-inositol => 1,2-Diacyl-sn-glycerol + Inositol 1-phosphate. 1-Phosphatidyl-D-myo-inositol + H2O <=> Inositol 1-phosphate + 1,2-Diacyl-sn-glycerol (R03332, EC 3.1.4.11). Catalysed by phosphatidylinositol phospholipase C, gamma-1: plcg1 (110492526), 110523019; phosphatidylinositol phospholipase C, delta: 110486211, 110489513, plcd3b (110491724), plcd4b (110501571), 110520009, plcd4a (110527520), 110530835, plcd1a (110535145), 110538951; phosphatidylinositol phospholipase C, beta: 110497805, plcb3 (110500326), 110505469, 110505652, 110510780, 110521072, 110522448, 110529235, 110529236; phosphatidylinositol phospholipase C, gamma-2: plcg2 (100136053); phosphatidylinositol phospholipase C, epsilon: 110491405, plce1 (110499006), 110502617, 110530522; phosphatidylinositol phospholipase C, zeta: 110500557.
- Inositol 1-phosphate => myo-Inositol. Inositol 1-phosphate + H2O <=> myo-Inositol + Orthophosphate (R01185, EC 3.1.3.25). Catalysed by myo-inositol-1(or 4)-monophosphatase: impa1, impa2, 110535669.
- 1,2-Diacyl-sn-glycerol => Phosphatidate. ATP + 1,2-Diacyl-sn-glycerol <=> ADP + Phosphatidate (R02240, EC 2.7.1.107). Catalysed by diacylglycerol kinase (ATP): 110485966, dgkb (110488205), 110488723, dgkd (110490047), 110490739, dgkzb (110491707), 110492113, 110493687, 110494170, si:dkey-172j4.3 (110500315), 110501060, dgkh (110501372), 110502101, 110504343, 110504796, 110504921, 110506319, 110515948, 110526199, 110531426, 110532550.
- Phosphatidate => CDP-diacylglycerol. CTP + Phosphatidate <=> Diphosphate + CDP-diacylglycerol (R01799, EC 2.7.7.41). Catalysed by phosphatidate cytidylyltransferase: 110525165, 110525868, 110536254, 110536477.
- 1-Phosphatidyl-D-myo-inositol => 1-Phosphatidyl-1D-myo-inositol 4-phosphate. ATP + 1-Phosphatidyl-D-myo-inositol <=> ADP + 1-Phosphatidyl-1D-myo-inositol 4-phosphate (R03361, EC 2.7.1.67). Catalysed by phosphatidylinositol 4-kinase A: 110522943, 110537098; phosphatidylinositol 4-kinase type 2: 110485454, pi4k2a (110485456), 110499337, 110502666, 110517091, 118936850; phosphatidylinositol 4-kinase B: 110488297, 110496283, 110507693, 110507702, 118936614.
- 1-Phosphatidyl-1D-myo-inositol 4-phosphate => 1-Phosphatidyl-D-myo-inositol 4,5-bisphosphate. ATP + 1-Phosphatidyl-1D-myo-inositol 4-phosphate <=> ADP + 1-Phosphatidyl-D-myo-inositol 4,5-bisphosphate (R03469, EC 2.7.1.68). Catalysed by 1-phosphatidylinositol-4-phosphate 5-kinase: 110495985, 110505771, 110508369, 110508458, 110509762, pip5k1ba (110523553), pip5k1ca (110524238), 110525789, 110530646, 110535970, 110536168.
- 1-Phosphatidyl-D-myo-inositol 4,5-bisphosphate => D-myo-Inositol 1,4,5-trisphosphate + 1,2-Diacyl-sn-glycerol. 1-Phosphatidyl-D-myo-inositol 4,5-bisphosphate + H2O <=> D-myo-Inositol 1,4,5-trisphosphate + 1,2-Diacyl-sn-glycerol (R03435, EC 3.1.4.11). Catalysed by phosphatidylinositol phospholipase C, gamma-1: plcg1, 110523019; phosphatidylinositol phospholipase C, delta: 110486211, 110489513, plcd3b, plcd4b, 110520009, plcd4a, 110530835, plcd1a, 110538951; phosphatidylinositol phospholipase C, beta: 110497805, plcb3, 110505469, 110505652, 110510780, 110521072, 110522448, 110529235, 110529236; phosphatidylinositol phospholipase C, gamma-2: plcg2; phosphatidylinositol phospholipase C, epsilon: 110491405, plce1, 110502617, 110530522; phosphatidylinositol phospholipase C, zeta: 110500557.
- D-myo-Inositol 1,4,5-trisphosphate => 1D-myo-Inositol 1,4-bisphosphate. D-myo-Inositol 1,4,5-trisphosphate + H2O <=> 1D-myo-Inositol 1,4-bisphosphate + Orthophosphate (R03394, EC 3.1.3.56). Catalysed by inositol polyphosphate 5-phosphatase INPP5A: inpp5a (110502317), 110525665, 110526894, 110536033.
- 1D-myo-Inositol 1,4-bisphosphate => myo-Inositol 4-phosphate. 1D-myo-Inositol 1,3,4-trisphosphate + H2O <=> D-myo-Inositol 3,4-bisphosphate + Orthophosphate (R03427, EC 3.1.3.57). Catalysed by inositol polyphosphate 1-phosphatase: 110494163, 110528263.
- myo-Inositol 4-phosphate => myo-Inositol. myo-Inositol 4-phosphate + H2O <=> myo-Inositol + Orthophosphate (R01186, EC 3.1.3.25). Catalysed by myo-inositol-1(or 4)-monophosphatase: impa1, impa2, 110535669.
- D-myo-Inositol 1,4,5-trisphosphate => 1D-myo-Inositol 1,3,4,5-tetrakisphosphate. ATP + D-myo-Inositol 1,4,5-trisphosphate <=> ADP + 1D-myo-Inositol 1,3,4,5-tetrakisphosphate (R03433, EC 2.7.1.127). Catalysed by 1D-myo-inositol-triphosphate 3-kinase: 110498080, 110503551, 110504390, 110505365, 110507392, itpkb (110522256), 110529641, itpkca (110533805), 110537317.
- 1D-myo-Inositol 1,3,4,5-tetrakisphosphate => 1D-myo-Inositol 1,3,4-trisphosphate. 1D-myo-Inositol 1,3,4,5-tetrakisphosphate + H2O <=> 1D-myo-Inositol 1,3,4-trisphosphate + Orthophosphate (R03430, EC 3.1.3.56). Catalysed by inositol polyphosphate 5-phosphatase INPP5A: inpp5a, 110525665, 110526894, 110536033.
- 1D-myo-Inositol 1,3,4-trisphosphate => D-myo-Inositol 3,4-bisphosphate. 1D-myo-Inositol 1,4-bisphosphate + H2O <=> myo-Inositol 4-phosphate + Orthophosphate (R03393, EC 3.1.3.57). Catalysed by inositol polyphosphate 1-phosphatase: 110494163, 110528263.
- 1D-myo-Inositol 1,3,4-trisphosphate => 1D-myo-Inositol 1,3,4,6-tetrakisphosphate. ATP + 1D-myo-Inositol 1,3,4-trisphosphate <=> ADP + 1D-myo-Inositol 1,3,4,6-tetrakisphosphate (R03429, EC 2.7.1.159). Catalysed by inositol-1,3,4-trisphosphate 5/6-kinase / inositol-tetrakisphosphate 1-kinase: 110497861, itpk1b (110505606), 110507571, itpk1a (110529743).
- 1D-myo-Inositol 1,3,4,6-tetrakisphosphate => 1D-myo-Inositol 1,3,4,5,6-pentakisphosphate. ATP + 1D-myo-Inositol 1,3,4,6-tetrakisphosphate <=> ADP + 1D-myo-Inositol 1,3,4,5,6-pentakisphosphate (R03478, EC 2.7.1.140). Catalysed by inositol-polyphosphate multikinase: 110491367, ipmkb (110498974).
- 1D-myo-Inositol 1,3,4,5,6-pentakisphosphate => Phytic acid. Phytic acid + ADP <=> 1D-myo-Inositol 1,3,4,5,6-pentakisphosphate + ATP (R05202, EC 2.7.1.158). Catalysed by inositol-pentakisphosphate 2-kinase: 110494838, ippk (110529060).
- Phytic acid => 1-Diphosinositol pentakisphosphate. ATP + Phytic acid <=> ADP + 1-Diphosinositol pentakisphosphate (R05799, EC 2.7.4.24). Catalysed by inositol-hexakisphosphate/diphosphoinositol-pentakisphosphate 1-kinase: 110491905, 110513173, 110522722, ppip5k2 (110523160), 110526974.
- 1-Diphosinositol pentakisphosphate => 1D-myo-Inositol 1,5-bis(diphosphate) 2,3,4,6-tetrakisphosphate. ATP + 1-Diphosinositol pentakisphosphate <=> ADP + 1D-myo-Inositol 1,5-bis(diphosphate) 2,3,4,6-tetrakisphosphate (R10548, EC 2.7.4.21). Catalysed by inositol-hexakisphosphate 5-kinase: 100136654, 110493304, 110494284, 110494527, 110527936, 110529054.
- Phytic acid => 5-PP-InsP5. ATP + Phytic acid <=> ADP + 5-PP-InsP5 (R09087, EC 2.7.4.21). Catalysed by inositol-hexakisphosphate 5-kinase: 100136654, 110493304, 110494284, 110494527, 110527936, 110529054.
- 5-PP-InsP5 => 1D-myo-Inositol 1,5-bis(diphosphate) 2,3,4,6-tetrakisphosphate. ATP + 5-PP-InsP5 <=> ADP + 1D-myo-Inositol 1,5-bis(diphosphate) 2,3,4,6-tetrakisphosphate (R08964, EC 2.7.4.24). Catalysed by inositol-hexakisphosphate/diphosphoinositol-pentakisphosphate 1-kinase: 110491905, 110513173, 110522722, ppip5k2, 110526974.
- 1D-myo-Inositol 1,3,4-trisphosphate => D-myo-Inositol 1,3-bisphosphate. 1D-myo-Inositol 1,3,4-trisphosphate + H2O <=> D-myo-Inositol 1,3-bisphosphate + Orthophosphate (R10950, EC 3.1.3.66). Catalysed by inositol polyphosphate-4-phosphatase: 110495689, 110498435, 110498640, inpp4aa (110501314), 110504714, 110518889, 110528761.
- D-myo-Inositol 1,3-bisphosphate => Inositol 1-phosphate. D-myo-Inositol 1,3-bisphosphate + H2O <=> Inositol 1-phosphate + Orthophosphate (R03330, EC 3.1.3.64). Catalysed by myotubularin: 110500343, 110531442.
- 1D-myo-Inositol 1,3,4,5-tetrakisphosphate => 1D-myo-Inositol 1,3,4,5,6-pentakisphosphate. ATP + 1D-myo-Inositol 1,3,4,5-tetrakisphosphate <=> ADP + 1D-myo-Inositol 1,3,4,5,6-pentakisphosphate (R10953, EC 2.7.1.151). Catalysed by inositol-polyphosphate multikinase: 110491367, ipmkb.
- D-myo-Inositol 1,4,5-trisphosphate => 1D-myo-Inositol 1,4,5,6-tetrakisphosphate. ATP + D-myo-Inositol 1,4,5-trisphosphate <=> ADP + 1D-myo-Inositol 1,4,5,6-tetrakisphosphate (R05800, EC 2.7.1.151). Catalysed by inositol-polyphosphate multikinase: 110491367, ipmkb.
- 1D-myo-Inositol 1,4,5,6-tetrakisphosphate => 1D-myo-Inositol 1,3,4,5,6-pentakisphosphate. ATP + 1D-myo-Inositol 1,4,5,6-tetrakisphosphate <=> ADP + 1D-myo-Inositol 1,3,4,5,6-pentakisphosphate (R05801, EC 2.7.1.151). Catalysed by inositol-polyphosphate multikinase: 110491367, ipmkb.
- 1-Phosphatidyl-D-myo-inositol 4,5-bisphosphate => 1-Phosphatidyl-1D-myo-inositol 4-phosphate. 1-Phosphatidyl-D-myo-inositol 4,5-bisphosphate + H2O <=> 1-Phosphatidyl-1D-myo-inositol 4-phosphate + Orthophosphate (R04404, EC 3.1.3.36). Catalysed by inositol polyphosphate 5-phosphatase INPP5B/F: 110488962, 110489163, ocrl (110505166), 110517587; inositol polyphosphate 5-phosphatase INPP5E: inpp5e (110525468), 110535850; synaptojanin: synj1 (110510272).
- 1-Phosphatidyl-1D-myo-inositol 4-phosphate => 1-Phosphatidyl-1D-myo-inositol 3,4-bisphosphate. ATP + 1-Phosphatidyl-1D-myo-inositol 4-phosphate <=> ADP + 1-Phosphatidyl-1D-myo-inositol 3,4-bisphosphate (R05795, EC 2.7.1.154). Catalysed by phosphatidylinositol-4-phosphate 3-kinase: 110492171, pik3c2b (110494058), pik3c2g (110500550), 110522731, 110528363; phosphoinositide-3-kinase regulatory subunit alpha/beta/delta: 110493506, 110508523, 110508907, 110509692, pik3r3b (110521824), pik3r1 (110523476), 110524144, 110524761, 110526129, 110530129, 110530540.
- 1-Phosphatidyl-1D-myo-inositol 3,4-bisphosphate => 1-Phosphatidyl-1D-myo-inositol 3-phosphate. D-myo-Inositol 3,4-bisphosphate + H2O <=> 1D-myo-Inositol 3-phosphate + Orthophosphate (R04372, EC 3.1.3.66). Catalysed by inositol polyphosphate-4-phosphatase: 110495689, 110498435, 110498640, inpp4aa, 110504714, 110518889, 110528761.
- 1-Phosphatidyl-1D-myo-inositol 3-phosphate => 1-Phosphatidyl-D-myo-inositol. 1-Phosphatidyl-1D-myo-inositol 3-phosphate + H2O <=> 1-Phosphatidyl-D-myo-inositol + Orthophosphate (R03363, EC 3.1.3.64, 3.1.3.67). Catalysed by myotubularin: 110500343, 110531442; phosphatidylinositol-3,4,5-trisphosphate 3-phosphatase and dual-specificity protein phosphatase PTEN: 110491376, 110498982, 110502469, 110528986.
- 1-Phosphatidyl-D-myo-inositol => 1-Phosphatidyl-1D-myo-inositol 3-phosphate. ATP + 1-Phosphatidyl-D-myo-inositol <=> ADP + 1-Phosphatidyl-1D-myo-inositol 3-phosphate (R03362, EC 2.7.1.137, 2.7.1.154). Catalysed by phosphatidylinositol 3-kinase: 110500468; phosphatidylinositol-4-phosphate 3-kinase: 110492171, pik3c2b, pik3c2g, 110522731, 110528363; phosphoinositide-3-kinase regulatory subunit alpha/beta/delta: 110493506, 110508523, 110508907, 110509692, pik3r3b, pik3r1, 110524144, 110524761, 110526129, 110530129, 110530540.
- 1-Phosphatidyl-1D-myo-inositol 3-phosphate => 1-Phosphatidyl-1D-myo-inositol 3,5-bisphosphate. ATP + 1-Phosphatidyl-1D-myo-inositol 3-phosphate <=> ADP + 1-Phosphatidyl-1D-myo-inositol 3,5-bisphosphate (R05802, EC 2.7.1.150). Catalysed by 1-phosphatidylinositol-3-phosphate 5-kinase: 110501832, 110520241.
- 1-Phosphatidyl-1D-myo-inositol 3,5-bisphosphate => 1-Phosphatidyl-1D-myo-inositol 5-phosphate. 1-Phosphatidyl-1D-myo-inositol 3,5-bisphosphate + H2O <=> 1-Phosphatidyl-1D-myo-inositol 5-phosphate + Orthophosphate (R10928, EC 3.1.3.95). Catalysed by myotubularin: 110500343, 110531442; myotubularin-related protein 1/2: 110500344, 110531441, 110533767, mtmr2 (110537355); myotubularin-related protein 3/4: 110519104, 110525520, 110537841; myotubularin-related protein 6/7/8: 110490907, 110497294, 110497295, mtmr7a (110504710), mtmr8 (110533829), 110535428; myotubularin-related protein 14: mtmr14 (110493932), 110528513.
- 1-Phosphatidyl-1D-myo-inositol 5-phosphate => 1-Phosphatidyl-D-myo-inositol 4,5-bisphosphate. ATP + 1-Phosphatidyl-1D-myo-inositol 5-phosphate <=> ADP + 1-Phosphatidyl-D-myo-inositol 4,5-bisphosphate (R05803, EC 2.7.1.149). Catalysed by 1-phosphatidylinositol-5-phosphate 4-kinase: 110485909, pip4k2ca (110492011), 110493639, 110494216, 110515851, 110532655, pip4k2aa (110535404), 118966090.
- 1-Phosphatidyl-D-myo-inositol 4,5-bisphosphate => Phosphatidylinositol-3,4,5-trisphosphate. ATP + 1-Phosphatidyl-D-myo-inositol 4,5-bisphosphate <=> ADP + Phosphatidylinositol-3,4,5-trisphosphate (R04545, EC 2.7.1.153). Catalysed by phosphatidylinositol-4,5-bisphosphate 3-kinase catalytic subunit alpha/beta/delta: 110503149, 110507192, 110508222, pik3ca (110524465), 110530052, pik3cd (110532334), zgc:158659 (118942980); phosphoinositide-3-kinase regulatory subunit alpha/beta/delta: 110493506, 110508523, 110508907, 110509692, pik3r3b, pik3r1, 110524144, 110524761, 110526129, 110530129, 110530540.
- Phosphatidylinositol-3,4,5-trisphosphate => 1-Phosphatidyl-D-myo-inositol 4,5-bisphosphate. Phosphatidylinositol-3,4,5-trisphosphate + H2O <=> 1-Phosphatidyl-D-myo-inositol 4,5-bisphosphate + Orthophosphate (R04513, EC 3.1.3.67). Catalysed by phosphatidylinositol-3,4,5-trisphosphate 3-phosphatase and dual-specificity protein phosphatase PTEN: 110491376, 110498982, 110502469, 110528986.
- 1-Phosphatidyl-D-myo-inositol 4,5-bisphosphate => 1-Phosphatidyl-1D-myo-inositol 5-phosphate. 1-Phosphatidyl-D-myo-inositol 4,5-bisphosphate + H2O <=> 1-Phosphatidyl-1D-myo-inositol 5-phosphate + Orthophosphate (R08981, EC 3.1.3.78). Catalysed by phosphatidylinositol-4,5-bisphosphate 4-phosphatase: pip4p2 (110487822), pip4p2 (110504292), pip4p1a (110508329), pip4p1b (110512265), 110530761.
- Phosphatidylinositol-3,4,5-trisphosphate => 1-Phosphatidyl-1D-myo-inositol 3,4-bisphosphate. Phosphatidylinositol-3,4,5-trisphosphate + H2O <=> 1-Phosphatidyl-1D-myo-inositol 3,4-bisphosphate + Orthophosphate (R09827, EC 3.1.3.36, 3.1.3.86). Catalysed by inositol polyphosphate 5-phosphatase INPP5B/F: 110488962, 110489163, ocrl, 110517587; phosphatidylinositol-3,4,5-trisphosphate 5-phosphatase 1: 110524859, inpp5d (110532153); phosphatidylinositol-3,4,5-trisphosphate 5-phosphatase 2: 110487728, inppl1a (110503189), 110504957, 110507218; inositol polyphosphate 5-phosphatase INPP5E: inpp5e, 110535850; synaptojanin: synj1.
- 1-Phosphatidyl-1D-myo-inositol 3,4-bisphosphate => 1-Phosphatidyl-1D-myo-inositol 4-phosphate. 1-Phosphatidyl-1D-myo-inositol 3,4-bisphosphate + H2O <=> 1-Phosphatidyl-1D-myo-inositol 4-phosphate + Orthophosphate (R06875, EC 3.1.3.64). Catalysed by myotubularin: 110500343, 110531442.
- 1-Phosphatidyl-1D-myo-inositol 4-phosphate => 1,2-Diacyl-sn-glycerol + 1D-myo-Inositol 1,4-bisphosphate. 1-Phosphatidyl-1D-myo-inositol 4-phosphate + H2O <=> 1D-myo-Inositol 1,4-bisphosphate + 1,2-Diacyl-sn-glycerol (R10952, EC 3.1.4.11). Catalysed by phosphatidylinositol phospholipase C, gamma-1: plcg1, 110523019; phosphatidylinositol phospholipase C, delta: 110486211, 110489513, plcd3b, plcd4b, 110520009, plcd4a, 110530835, plcd1a, 110538951; phosphatidylinositol phospholipase C, beta: 110497805, plcb3, 110505469, 110505652, 110510780, 110521072, 110522448, 110529235, 110529236; phosphatidylinositol phospholipase C, gamma-2: plcg2; phosphatidylinositol phospholipase C, epsilon: 110491405, plce1, 110502617, 110530522; phosphatidylinositol phospholipase C, zeta: 110500557.
- 1-Phosphatidyl-1D-myo-inositol 4-phosphate => 1-Phosphatidyl-D-myo-inositol. 1-Phosphatidyl-1D-myo-inositol 4-phosphate + H2O <=> 1-Phosphatidyl-D-myo-inositol + Orthophosphate (R11680, EC 3.1.3.-). Catalysed by phosphatidylinositol 4-phosphatase: 110511860; phosphatidylinositol 4-phosphatase: 110502266, inpp5f (110526322).
- 1-Phosphatidyl-D-myo-inositol => 1-Phosphatidyl-1D-myo-inositol 5-phosphate. ATP + 1-Phosphatidyl-D-myo-inositol <=> ADP + 1-Phosphatidyl-1D-myo-inositol 5-phosphate (R10951, EC 2.7.1.150). Catalysed by 1-phosphatidylinositol-3-phosphate 5-kinase: 110501832, 110520241.

[Other genes on the map]
- calml4b (110491789): calmodulin-like protein 4 isoform X1 [K02183]
- 110497737: calmodulin-1 [K02183]
- 110502333: calmodulin-1 [K02183]
- 110503503: calmodulin-1 [K02183]
- calm1a (110505729): calmodulin-1a [K02183]
- calm3a (110507424): calmodulin 3a (phosphorylase kinase, delta) [K02183]
- 110509958: calmodulin-1 isoform X1 [K02183]
- 110522561: calmodulin-1 isoform X1 [K02183]
- calml4a (110526758): calmodulin-like protein 4 isoform X1 [K02183]
- calm2a (110527080): calmodulin 2a (phosphorylase kinase, delta) [K02183]
- 110529767: calmodulin-1 [K02183]
- 110533970: calmodulin-1 isoform X1 [K02183]
- 118944415: calmodulin-like protein 4 [K02183]
- 110485978: protein kinase C alpha type [K02677; EC 2.7.11.13]
- si:ch73-374l24.1 (110486800): protein kinase C alpha type [K02677; EC 2.7.11.13]
- 110486837: protein kinase C alpha type [K02677; EC 2.7.11.13]
- 110493701: protein kinase C alpha type isoform X1 [K02677; EC 2.7.11.13]
- 110494246: inositol 1,4,5-trisphosphate receptor type 1 isoform X1 [K04958]
- 110494585: inositol 1,4,5-trisphosphate receptor type 1 isoform X1 [K04958]
- itpr1b (110527884): LOW QUALITY PROTEIN: inositol 1,4,5-trisphosphate receptor type 1 [K04958]
- 110528182: inositol 1,4,5-trisphosphate receptor type 1 isoform X9 [K04958]
- 110497694: inositol 1,4,5-trisphosphate receptor type 2 isoform X1 [K04959]
- 110522681: inositol 1,4,5-trisphosphate receptor type 2 isoform X1 [K04959]
- 110492618: inositol 1,4,5-trisphosphate receptor type 3 isoform X1 [K04960]
- 110532282: inositol 1,4,5-trisphosphate receptor type 3 [K04960]
- bpnt2 (110530202): inositol monophosphatase 3 [K15759; EC 3.1.3.7]
- 110498604: protein kinase C beta type-like [K19662; EC 2.7.11.13]
- 110510730: protein kinase C beta type [K19662; EC 2.7.11.13]
- 110515515: protein kinase C beta type isoform X1 [K19662; EC 2.7.11.13]
- prkcbb (118947071): protein kinase C beta type-like [K19662; EC 2.7.11.13]
- 110512786: protein kinase C alpha type-like [K19663; EC 2.7.11.13]
- prkcg (118945770): protein kinase C alpha type [K19663; EC 2.7.11.13]
